Iron-sulfur cluster biosynthesis in Pedobacter changchengzhani

Class: Cofactor biosynthesis. Proteins placed by automatic annotation (unreviewed entries).

Member: cysteine desulfurase (EC 2.8.1.7). Genes: iscS (EZJ43_06410, A0A4R5MML0)
  (sulfur carrier)-H + L-cysteine = (sulfur carrier)-SH + L-alanine [RHEA:43892]
